Organism: Rattus norvegicus (translated from human by orthology)

Regulation collected from pathway and interaction resources:
- A0A0G2JSI8 regulates transcription of [this gene product] [HTRIdb; PMID 20610535]

Target: A0A8I6G928
Identifier: A0A8I6G928